Chorismate biosynthesis in Xylona heveae TC161

Class: Metabolic intermediate biosynthesis. Proteins placed by automatic annotation (unreviewed entries).

Sub-pathway: chorismate from D-erythrose 4-phosphate and phosphoenolpyruvate
Step 1 of 7: 3-deoxy-7-phosphoheptulonate synthase (EC 2.5.1.54). Genes: L228DRAFT_242610 (A0A165JG00)
  D-erythrose 4-phosphate + phosphoenolpyruvate + H2O = 7-phospho-2-dehydro-3-deoxy-D-arabino-heptonate + phosphate [RHEA:14717]
Step 6 of 7: 3-phosphoshikimate 1-carboxyvinyltransferase (EC 2.5.1.19); 3-dehydroquinate synthase (EC 4.2.3.4); 3-dehydroquinate dehydratase (EC 4.2.1.10); shikimate dehydrogenase (NADP(+)) (EC 1.1.1.25); shikimate kinase (EC 2.7.1.71). Genes: L228DRAFT_217582 (A0A165IPY1)
  3-phosphoshikimate + phosphoenolpyruvate = 5-O-(1-carboxyvinyl)-3-phosphoshikimate + phosphate [RHEA:21256]
  7-phospho-2-dehydro-3-deoxy-D-arabino-heptonate = 3-dehydroquinate + phosphate [RHEA:21968]
  3-dehydroquinate = 3-dehydroshikimate + H2O [RHEA:21096]
  shikimate + NADP(+) = 3-dehydroshikimate + NADPH + H(+) [RHEA:17737]
  shikimate + ATP = 3-phosphoshikimate + ADP + H(+) [RHEA:13121]
Step 7 of 7: chorismate synthase (EC 4.2.3.5). Genes: L228DRAFT_227694 (A0A165J6M5)
  5-O-(1-carboxyvinyl)-3-phosphoshikimate = chorismate + phosphate [RHEA:21020]
